Pathway: Lipopolysaccharide biosynthesis - Algicella marina
KEGG pathway amaq00540
Organism: Algicella marina (Prokaryotes > Bacteria > Alphaproteobacteria > Algicella)
Genes are placed on KEGG's reference pathway by orthology. The organism may not use every step.
Class: Metabolism > Glycan biosynthesis and metabolism

Lipopolysaccharide (LPS) is the major component of the outer membrane of Gram-negative bacteria consisting of three domains: a hydrophobic anchor called lipid A, a non-repeating core oligosaccharide (OS) and a repetitive glycan polymer called O-antigen or O-polysaccharide (O-PS). The enzymes for the biosynthesis of lipid A are well conserved among Gram-negative bacterial species. The core OS connecting lipid A with O-antigen is divided into inner and outer parts. Five core types, K-12 and R1-R4, are identified in Escherichia coli, with the common inner part composed of Kdo (ketodeoxyoctulosonic acid) and Hep (heptose) residues and the outer part made of various sugar residues. O-antigen is the most variable part used for serotyping of pathogenic Escherichia coli, where about 170 types are known. All three domains are involved in toxicity, pathogenicity, antimicrobial resistance and other activities.

## KDO2-lipid A biosynthesis, Raetz pathway, LpxL-LpxM type (module M00060, partly present)
Step 1: UDP-N-acetyl-alpha-D-glucosamine => UDP-3-O-(3-hydroxytetradecanoyl)-N-acetylglucosamine. (3R)-3-Hydroxytetradecanoyl-[acyl-carrier protein] + UDP-N-acetyl-alpha-D-glucosamine <=> Acyl-carrier protein + UDP-3-O-(3-hydroxytetradecanoyl)-N-acetylglucosamine (R04567, EC 2.3.1.129). Catalysed by UDP-N-acetylglucosamine acyltransferase: lpxA (GO499_05690).
Step 2: UDP-3-O-(3-hydroxytetradecanoyl)-N-acetylglucosamine => UDP-3-O-(3-hydroxytetradecanoyl)-D-glucosamine. UDP-3-O-(3-hydroxytetradecanoyl)-N-acetylglucosamine + H2O <=> UDP-3-O-(3-hydroxytetradecanoyl)-D-glucosamine + Acetate (R04587, EC 3.5.1.108). Catalysed by UDP-3-O-[3-hydroxymyristoyl] N-acetylglucosamine deacetylase: GO499_02080.
Step 3: UDP-3-O-(3-hydroxytetradecanoyl)-D-glucosamine => UDP-2,3-bis(3-hydroxytetradecanoyl)glucosamine. UDP-3-O-(3-hydroxytetradecanoyl)-D-glucosamine + (3R)-3-Hydroxytetradecanoyl-[acyl-carrier protein] <=> UDP-2,3-bis(3-hydroxytetradecanoyl)glucosamine + Acyl-carrier protein (R04550, EC 2.3.1.191). Catalysed by UDP-3-O-[3-hydroxymyristoyl] glucosamine N-acyltransferase: lpxD (GO499_08325).
Step 4: UDP-2,3-bis(3-hydroxytetradecanoyl)glucosamine => Lipid X. UDP-2,3-bis(3-hydroxytetradecanoyl)glucosamine + H2O <=> UMP + Lipid X (R04549, EC 3.6.1.54). Catalysed by UDP-2,3-diacylglucosamine hydrolase: GO499_05695.
Step 5: UDP-2,3-bis(3-hydroxytetradecanoyl)glucosamine + Lipid X => Lipid A disaccharide. UDP-2,3-bis(3-hydroxytetradecanoyl)glucosamine + Lipid X <=> UDP + Lipid A disaccharide (R04606, EC 2.4.1.182). Catalysed by lipid-A-disaccharide synthase: lpxB (GO499_05700).
Step 6: Lipid A disaccharide => 2,3,2'3'-Tetrakis(3-hydroxytetradecanoyl)-D-glucosaminyl-1,6-beta-D-glucosamine 1,4'-bisphosphate. ATP + Lipid A disaccharide <=> ADP + 2,3,2'3'-Tetrakis(3-hydroxytetradecanoyl)-D-glucosaminyl-1,6-beta-D-glucosamine 1,4'-bisphosphate (R04657, EC 2.7.1.130). Catalysed by tetraacyldisaccharide 4'-kinase: GO499_17075.
Step 7: 2,3,2'3'-Tetrakis(3-hydroxytetradecanoyl)-D-glucosaminyl-1,6-beta-D-glucosamine 1,4'-bisphosphate => 3-Deoxy-D-manno-octulosonyl-lipid IV(A). 2,3,2'3'-Tetrakis(3-hydroxytetradecanoyl)-D-glucosaminyl-1,6-beta-D-glucosamine 1,4'-bisphosphate + CMP-3-deoxy-D-manno-octulosonate <=> 3-Deoxy-D-manno-octulosonyl-lipid IV(A) + CMP (R04658, EC 2.4.99.12). Catalysed by 3-deoxy-D-manno-octulosonic-acid transferase: GO499_17080.
Step 8: 3-Deoxy-D-manno-octulosonyl-lipid IV(A) => KDO2-lipid IVA. 3-Deoxy-D-manno-octulosonyl-lipid IV(A) + CMP-3-deoxy-D-manno-octulosonate <=> KDO2-lipid IVA + CMP (R05074, EC 2.4.99.13). Catalysed by 3-deoxy-D-manno-octulosonic-acid transferase: GO499_17080.
Step 9: KDO2-lipid IVA => Lauroyl-KDO2-lipid IV(A). Reaction R05146. No gene is listed for this step.
Step 10: Lauroyl-KDO2-lipid IV(A) => KDO2-lipid A. Reaction R05075. No gene is listed for this step.

## Further reactions
* 3-Deoxy-D-manno-octulosonyl-lipid IV(A) + CMP-3-deoxy-D-manno-octulosonate <=> Di[3-deoxy-D-manno-octulosonyl]-lipid IV(A) + CMP (R06285, EC 2.4.99.13). Catalysed by 3-deoxy-D-manno-octulosonic-acid transferase: GO499_17080.
